Glycogen biosynthesis in Paenibacillus dendrobii

Class: Glycan biosynthesis. Proteins placed by automatic annotation (unreviewed entries).

Member: glucose-1-phosphate adenylyltransferase (EC 2.7.7.27). Genes: glgC (GRF59_01615, A0A7X3IGY6), glgC (GRF59_27140, A0A7X3IPM1)
  alpha-D-glucose 1-phosphate + ATP + H(+) = ADP-alpha-D-glucose + diphosphate [RHEA:12120]
Member: starch synthase (EC 2.4.1.21). Genes: glgA (GRF59_01625, A0A7X3IHT2)
  [(1->4)-alpha-D-glucosyl](n) + ADP-alpha-D-glucose = [(1->4)-alpha-D-glucosyl](n+1) + ADP + H(+) [RHEA:18189]
Other members. Genes: glgB (GRF59_01620, A0A7X3IFE5)
